# Hk1
Organism: Mus musculus (translated from human by orthology)
Evidence: text mining, prediction, high-throughput screens or automatic expansion of pathway diagrams; not curated as such by hand
Identifier: P17710
Protein name: Hexokinase-1

Text-mined or predicted regulation:
1. Ar (Androgen receptor) regulates transcription of Hk1 [HTRIdb, ReMap, DoRothEA confidence D; PMID 20610535]
2. Klf5 (Krueppel-like factor 5) induces transcription of Hk1 [ExTRI; PMID 24584857]
3. Nr1h2 (Oxysterols receptor LXR-beta) induces transcription of Hk1 [IntAct, DoRothEA confidence D; PMID 26120082]
4. Nr1h3 (Oxysterols receptor LXR-alpha) induces transcription of Hk1 [IntAct, DoRothEA confidence D; PMID 26120082]
5. Transcription factors without a cited paper, each regulates transcription of Hk1: Atf1, Atf7, E2f6, Erg, Etv1, Gabpa, Gm28047, Grhl2, Ikzf1, Irf2, Irf9, Kdm5b, Klf1, Klf13, Klf4, Klf9, Max, Mnt, Mynn, Neurod1, Nfe2, Nfe2l2, Nfya, Nr2f2, Nr4a1, Pax8, Pbx2, Pgr, Pknox1, Runx2, Smad3, Snai2, Srf, Terf1, Thap1, Tp53, Tp63, Tp73, Yy1, Zeb2, Znf24, Znf318, Znf750 [ReMap, DoRothEA confidence D]; Cebpa, Ctcf, Egr1, Fos, Foxa1, Gata3, Mitf [PAZAR, DoRothEA confidence D]; Cebpb, Cebpg, Meis2 [HOCOMOCO, ReMap, DoRothEA confidence C]; E2f1 [RegNetwork, TRED, DoRothEA confidence D]; E2f4, Esrra [ARACNe-GTEx, ReMap, DoRothEA confidence C]; Ep300, Hnf4a, Usf1 [ENCODE-distal]; Esr1 [HOCOMOCO, PAZAR, ReMap, DoRothEA confidence B]; Ets1, Stat1, Tfap2c [PAZAR, ReMap, DoRothEA confidence B]; Fosl1 [ENCODE-proximal]; Gata1, Jun, Tal1 [ENCODE-proximal, ReMap, DoRothEA confidence D]; Gata2 [ENCODE-proximal, PAZAR, DoRothEA confidence D]; Spi1 [ARACNe-GTEx, PAZAR, DoRothEA confidence D]; Znf263 [ENCODE-proximal, HOCOMOCO, PAZAR, ReMap, DoRothEA confidence B]
6. Phosphorylation at Tyr686 by Src [REACH; PMID 28054552]